L-leucine degradation in Promerops cafer

Class: Amino-acid degradation. Proteins placed by automatic annotation (unreviewed entries).

Sub-pathway: (S)-3-hydroxy-3-methylglutaryl-CoA from 3-isovaleryl-CoA
Step 1 of 3: isovaleryl-CoA dehydrogenase (EC 1.3.8.4); short-chain acyl-CoA dehydrogenase (EC 1.3.8.1). Genes: Ivd (PROCAF_R06424, A0A7K6XDX5)
  3-methylbutanoyl-CoA + oxidized [electron-transfer flavoprotein] + H(+) = 3-methylbut-2-enoyl-CoA + reduced [electron-transfer flavoprotein] [RHEA:12276]
  hexanoyl-CoA + oxidized [electron-transfer flavoprotein] + H(+) = (2E)-hexenoyl-CoA + reduced [electron-transfer flavoprotein] [RHEA:43464]
  butanoyl-CoA + oxidized [electron-transfer flavoprotein] + H(+) = (2E)-butenoyl-CoA + reduced [electron-transfer flavoprotein] [RHEA:24004]
  pentanoyl-CoA + oxidized [electron-transfer flavoprotein] + H(+) = (2E)-pentenoyl-CoA + reduced [electron-transfer flavoprotein] [RHEA:43456]
Step 2 of 3: methylcrotonoyl-CoA carboxylase (EC 6.4.1.4). Genes: Mccc2 (PROCAF_R08583, A0A7K6XHQ6)
  3-methylbut-2-enoyl-CoA + hydrogencarbonate + ATP = 3-methyl-(2E)-glutaconyl-CoA + ADP + phosphate + H(+) [RHEA:13589]
